L-isoleucine biosynthesis in Hyphomonas polymorpha PS728

Class: Amino-acid biosynthesis. Proteins placed by automatic annotation (unreviewed entries).

Sub-pathway: L-isoleucine from 2-oxobutanoate
Step 1 of 4: acetolactate synthase (EC 2.2.1.6). Genes: HPO_01872 (A0A062VCC0), ilvH (HPO_01862, A0A062VN19)
  2 pyruvate + H(+) = (2S)-2-acetolactate + CO2 [RHEA:25249]
Step 2 of 4: ketol-acid reductoisomerase (NADP(+)) (EC 1.1.1.86); ketol-acid reductoisomerase [NAD(P)(+)] (EC 1.1.1.383). Genes: ilvC (HPO_01852, A0A062VI21)
  (2R)-2,3-dihydroxy-3-methylbutanoate + NADP(+) = (2S)-2-acetolactate + NADPH + H(+) [RHEA:22068]
  (2R,3R)-2,3-dihydroxy-3-methylpentanoate + NADP(+) = (S)-2-ethyl-2-hydroxy-3-oxobutanoate + NADPH + H(+) [RHEA:13493]
Step 3 of 4: dihydroxy-acid dehydratase (EC 4.2.1.9). Genes: ilvD (HPO_06192, A0A062VGJ5)
  (2R,3R)-2,3-dihydroxy-3-methylpentanoate = (S)-3-methyl-2-oxopentanoate + H2O [RHEA:27694]
  (2R)-2,3-dihydroxy-3-methylbutanoate = 3-methyl-2-oxobutanoate + H2O [RHEA:24809]
Step 4 of 4: branched-chain-amino-acid transaminase (EC 2.6.1.42). Genes: ilvE (HPO_04085, A0A062VMU9)
  L-isoleucine + 2-oxoglutarate = (S)-3-methyl-2-oxopentanoate + L-glutamate [RHEA:24801]
  L-leucine + 2-oxoglutarate = 4-methyl-2-oxopentanoate + L-glutamate [RHEA:18321]
  L-valine + 2-oxoglutarate = 3-methyl-2-oxobutanoate + L-glutamate [RHEA:24813]
